Organism: Olea europaea
Source: MapMan bin assignment (PLAZA 5.0)

Genes assigned to this bin (13):
Oeu024026.1, Oeu043028.1, Oeu013858.2, Oeu064007.1, Oeu033525.1, Oeu013176.1, Oeu037175.1, Oeu013857.1, Oeu057172.1, Oeu030409.1, Oeu033524.1, Oeu030606.1, Oeu030098.1

MapMan bin: Redox homeostasis > thiol-based redox regulation > thioredoxin activities > H-type thioredoxin
Identifier: 10.4.3.2
Parent bin: Redox homeostasis > thiol-based redox regulation > thioredoxin activities
